Organism: Chondrus crispus
Source: MapMan bin assignment (Mercator4 X4, Ensembl Plants 39)

Genes assigned to this bin (1):
- CHC_T00005509001 (hypothetical protein)

MapMan bin: Chromatin organisation > histone modifications > histone deacetylation > HD1 histone deacetylase family > class-II histone deacetylase
Identifier: 12.3.2.1.2
Parent bin: Chromatin organisation > histone modifications > histone deacetylation > HD1 histone deacetylase family
